# Basal transcription factors - Molossus molossus (Pallas's mastiff bat)
KEGG pathway mmf03022
Organism: Molossus molossus (Pallas's mastiff bat) (Eukaryotes > Animals > Mammals > Chiroptera)
Derived from the reference map by orthology, which does not show that the pathway is active here.
Class: Genetic Information Processing > Transcription

[Genes]
  GTF2A1L (118630945): TFIIA-alpha and beta-like factor isoform X1 [K03122]
  GTF2A1 (118638557): transcription initiation factor IIA subunit 1 isoform X1 [K03122]
  118619829: transcription initiation factor IIA subunit 2-like [K03123]
  GTF2A2 (118628101): transcription initiation factor IIA subunit 2 isoform X1 [K03123]
  118620297: LOW QUALITY PROTEIN: transcription initiation factor IIA subunit 2-like [K03123]
  118628389: transcription initiation factor IIA subunit 2-like [K03123]
  GTF2B (118626531): transcription initiation factor IIB [K03124]
  TBP (118621152): TATA-box-binding protein [K03120]
  TBPL1 (118621232): TATA box-binding protein-like 1 [K03120]
  TBPL2 (118642602): TATA box-binding protein-like 2 [K03120]
  TAF1 (118635661): transcription initiation factor TFIID subunit 1 isoform X1 [K03125; EC 2.3.1.48, 2.7.11.1]
  TAF2 (118631412): transcription initiation factor TFIID subunit 2 isoform X1 [K03128]
  TAF7L (118636242): transcription initiation factor TFIID subunit 7-like isoform X1 [K03132]
  TAF7 (118616444): transcription initiation factor TFIID subunit 7 [K03132]
  TAF8 (118621135): transcription initiation factor TFIID subunit 8 isoform X1 [K14649]
  TAF3 (118634327): transcription initiation factor TFIID subunit 3 [K14650]
  TAF10 (118616776): transcription initiation factor TFIID subunit 10 [K03134]
  TAF5L (118640626): TAF5-like RNA polymerase II p300/CBP-associated factor-associated factor 65 kDa subunit 5L isoform X1 [K03130]
  TAF5 (118632410): transcription initiation factor TFIID subunit 5 [K03130]
  TAF4 (118618874): LOW QUALITY PROTEIN: transcription initiation factor TFIID subunit 4 [K03129]
  TAF4B (118619108): transcription initiation factor TFIID subunit 4B isoform X1 [K03129]
  TAF12 (118627119): transcription initiation factor TFIID subunit 12 isoform X1 [K03126]
  TAF6L (118628156): TAF6-like RNA polymerase II p300/CBP-associated factor-associated factor 65 kDa subunit 6L [K03131]
  TAF6 (118642208): transcription initiation factor TFIID subunit 6 [K03131]
  TAF9 (118641776): transcription initiation factor TFIID subunit 9 [K14535]
  TAF9B (118635960): transcription initiation factor TFIID subunit 9B [K03133]
  118641592: transcription initiation factor TFIID subunit 11-like [K03135]
  118641593: transcription initiation factor TFIID subunit 11-like [K03135]
  118641594: transcription initiation factor TFIID subunit 11-like [K03135]
  118641597: transcription initiation factor TFIID subunit 11-like [K03135]
  118641598: transcription initiation factor TFIID subunit 11-like [K03135]
  TAF11 (118620984): transcription initiation factor TFIID subunit 11 isoform X1 [K03135]
  TAF13 (118637067): transcription initiation factor TFIID subunit 13 isoform X1 [K03127]
  TAF15 (118634437): TATA-binding protein-associated factor 2N isoform X1 [K14651]
  GTF2E1 (118617713): general transcription factor IIE subunit 1 [K03136]
  GTF2E2 (118622560): transcription initiation factor IIE subunit beta isoform X1 [K03137]
  GTF2F1 (118616035): general transcription factor IIF subunit 1 isoform X1 [K03138]
  GTF2F2 (118622583): general transcription factor IIF subunit 2 [K03139; EC 5.6.2.-]
  GTF2H1 (118628287): general transcription factor IIH subunit 1 [K03141]
  GTF2H2 (118641627): general transcription factor IIH subunit 2 isoform X1 [K03142]
  GTF2H3 (118639954): general transcription factor IIH subunit 3 isoform X1 [K03143]
  GTF2H4 (118621596): general transcription factor IIH subunit 4 isoform X1 [K03144]
  ERCC3 (118625619): general transcription and DNA repair factor IIH helicase subunit XPB isoform X1 [K10843; EC 5.6.2.4]
  ERCC2 (118638963): general transcription and DNA repair factor IIH helicase subunit XPD isoform X1 [K10844; EC 5.6.2.3]
  GTF2H5 (118620839): general transcription factor IIH subunit 5 [K10845]
  CDK7 (118642719): cyclin-dependent kinase 7 [K02202; EC 2.7.11.22, 2.7.11.23]
  118622352: LOW QUALITY PROTEIN: cyclin-dependent kinase 7-like [K02202; EC 2.7.11.22, 2.7.11.23]
  MNAT1 (118640956): CDK-activating kinase assembly factor MAT1 isoform X1 [K10842]
  CCNH (118642905): cyclin-H isoform X1 [K06634]
  GTF2IRD1 (118641723): general transcription factor II-I repeat domain-containing protein 1 isoform X1 [K03121]
  GTF2I (118642817): general transcription factor II-I isoform X1 [K03121]
